A KEGG organism pathway
Organism: Loa loa (eye worm) (Eukaryotes > Animals > other Ecdysozoa > Nematodes)
Genes are placed on KEGG's reference pathway by orthology. The organism may not use every step.

## Reaction sequence 1
(1) Pyruvate + Thiamin diphosphate => 2-(alpha-Hydroxyethyl)thiamine diphosphate. Pyruvate + Thiamin diphosphate <=> 2-(alpha-Hydroxyethyl)thiamine diphosphate + CO2 (R00014, EC 1.2.4.1). Catalysed by pyruvate dehydrogenase E1 component subunit alpha: LOAG_04006, LOAG_04007; pyruvate dehydrogenase E1 component subunit beta: LOAG_01333, LOAG_13880.
(2) 2-(alpha-Hydroxyethyl)thiamine diphosphate + Enzyme N6-(lipoyl)lysine <=> [Dihydrolipoyllysine-residue acetyltransferase] S-acetyldihydrolipoyllysine + Thiamin diphosphate (R03270, EC 1.2.4.1). Catalysed by pyruvate dehydrogenase E1 component subunit alpha: LOAG_04006, LOAG_04007; pyruvate dehydrogenase E1 component subunit beta: LOAG_01333, LOAG_13880.
(3) [Dihydrolipoyllysine-residue acetyltransferase] S-acetyldihydrolipoyllysine <=> Acetyl-CoA + Enzyme N6-(dihydrolipoyl)lysine. Acetyl-CoA + Enzyme N6-(dihydrolipoyl)lysine <=> CoA + [Dihydrolipoyllysine-residue acetyltransferase] S-acetyldihydrolipoyllysine (R02569, EC 2.3.1.12). Catalysed by pyruvate dehydrogenase E2 component (dihydrolipoyllysine-residue acetyltransferase): LOAG_10883.
* Alternative to steps 1-3: Pyruvate => Acetyl-CoA. Pyruvate + CoA + NAD+ <=> Acetyl-CoA + CO2 + NADH + H+ (R00209, EC 1.2.1.104). Catalysed by pyruvate dehydrogenase E1 component subunit alpha: LOAG_04006, LOAG_04007; pyruvate dehydrogenase E1 component subunit beta: LOAG_01333, LOAG_13880; dihydrolipoyl dehydrogenase: LOAG_18466; pyruvate dehydrogenase E2 component (dihydrolipoyllysine-residue acetyltransferase): LOAG_10883.
(4) Enzyme N6-(dihydrolipoyl)lysine <=> Enzyme N6-(lipoyl)lysine. Enzyme N6-(dihydrolipoyl)lysine + NAD+ <=> Enzyme N6-(lipoyl)lysine + NADH + H+ (R07618, EC 1.8.1.4). Catalysed by dihydrolipoyl dehydrogenase: LOAG_18466.

## Further reactions
* (S)-Malate <=> Pyruvate + CO2. (S)-Malate + NADP+ <=> Pyruvate + CO2 + NADPH + H+ (R00216, EC 1.1.1.40). Catalysed by malate dehydrogenase (oxaloacetate-decarboxylating)(NADP+): LOAG_17656, LOAG_18532, LOAG_18533, LOAG_18534.
* Oxaloacetate <=> (S)-Malate. (S)-Malate + NAD+ <=> Oxaloacetate + NADH + H+ (R00342, EC 1.1.1.37). Catalysed by malate dehydrogenase: LOAG_10359; malate dehydrogenase: LOAG_02046.
* Phosphoenolpyruvate => Pyruvate. ATP + Pyruvate <=> ADP + Phosphoenolpyruvate (R00200, EC 2.7.1.40). Catalysed by pyruvate kinase: LOAG_08496, LOAG_11357, LOAG_12831, LOAG_14898, LOAG_17249.
* Acetate <=> Acetyl adenylate. ATP + Acetate <=> Diphosphate + Acetyl adenylate (R00316, EC 6.2.1.1). Catalysed by acetyl-CoA synthetase: LOAG_17769.
* Acetyl adenylate <=> Acetyl-CoA. Acetyl adenylate + CoA <=> AMP + Acetyl-CoA (R00236, EC 6.2.1.1). Catalysed by acetyl-CoA synthetase: LOAG_17769.
* Acetyl-CoA => Acetoacetyl-CoA. 2 Acetyl-CoA <=> CoA + Acetoacetyl-CoA (R00238, EC 2.3.1.9). Catalysed by acetyl-CoA C-acetyltransferase: LOAG_05273.
* Acetyl-CoA => Malonyl-CoA. ATP + Acetyl-CoA + HCO3- <=> ADP + Orthophosphate + Malonyl-CoA (R00742, EC 6.4.1.2). Catalysed by acetyl-CoA carboxylase / biotin carboxylase 1: LOAG_03909.
* (R)-Lactate => Pyruvate. (R)-Lactate + 2 Ferricytochrome c <=> Pyruvate + 2 Ferrocytochrome c + 2 H+ (R00197, EC 1.1.2.4). Catalysed by D-lactate dehydrogenase (cytochrome): LOAG_02950.
* Phosphoenolpyruvate => Pyruvate. Nucleoside triphosphate + Pyruvate <=> NDP + Phosphoenolpyruvate (R02320, EC 2.7.1.40). Catalysed by pyruvate kinase: LOAG_08496, LOAG_11357, LOAG_12831, LOAG_14898, LOAG_17249.
* Oxaloacetate <=> Phosphoenolpyruvate. GTP + Oxaloacetate <=> GDP + Phosphoenolpyruvate + CO2 (R00431, EC 4.1.1.32). Catalysed by phosphoenolpyruvate carboxykinase (GTP): LOAG_01890, LOAG_07217, LOAG_10229.
* Oxaloacetate <=> Phosphoenolpyruvate. ITP + Oxaloacetate <=> IDP + Phosphoenolpyruvate + CO2 (R00726, EC 4.1.1.32). Catalysed by phosphoenolpyruvate carboxykinase (GTP): LOAG_01890, LOAG_07217, LOAG_10229.
* (S)-Malate <=> Fumarate. (S)-Malate <=> Fumarate + H2O (R01082, EC 4.2.1.2). Catalysed by fumarate hydratase, class II: LOAG_03614.
* (S)-Lactate <=> Pyruvate. (S)-Lactate + NAD+ <=> Pyruvate + NADH + H+ (R00703, EC 1.1.1.27). Catalysed by L-lactate dehydrogenase: LOAG_12271.
* Ethanol <=> Acetaldehyde. Ethanol + NADP+ <=> Acetaldehyde + NADPH + H+ (R00746, EC 1.1.1.2). Catalysed by alcohol dehydrogenase (NADP+): LOAG_07631, LOAG_07633.
* Acetaldehyde <=> Acetate. Acetaldehyde + NAD+ + H2O <=> Acetate + NADH + H+ (R00710, EC 1.2.1.3). Catalysed by aldehyde dehydrogenase (NAD+): LOAG_07638; aldehyde dehydrogenase family 9 member A1: LOAG_02927.
* Ethanol <=> Acetaldehyde. Ethanol + NAD+ <=> Acetaldehyde + NADH + H+ (R00754, EC 1.1.1.1). Catalysed by S-(hydroxymethyl)glutathione dehydrogenase / alcohol dehydrogenase: LOAG_16368.
* (R)-S-Lactoylglutathione => (R)-Lactate. (R)-S-Lactoylglutathione + H2O <=> Glutathione + (R)-Lactate (R01736, EC 3.1.2.6). Catalysed by hydroxyacylglutathione hydrolase: LOAG_02231.
* (R)-S-Lactoylglutathione <=> Methylglyoxal. (R)-S-Lactoylglutathione <=> Glutathione + Methylglyoxal (R02530, EC 4.4.1.5). Catalysed by lactoylglutathione lyase: LOAG_03565.

## Compounds on the reference map, across all species
Pyruvate; Acetyl-CoA; Acetate; Oxaloacetate; Succinate; Formate; Thiamin diphosphate; Phosphoenolpyruvate; Malonyl-CoA; Acetaldehyde; Fumarate; (S)-Malate; (S)-Lactate; Acetyl phosphate; (R)-Lactate; Acetoacetyl-CoA; (S)-Lactaldehyde; Ethanol; Methylglyoxal; (R)-Lactaldehyde; (R)-2-Hydroxybutane-1,2,4-tricarboxylate; (R)-2-Ethylmalate; alpha-Isopropylmalate; Acetylenedicarboxylate; (R)-S-Lactoylglutathione; 2-Hydroxyethylenedicarboxylate; 2-(alpha-Hydroxyethyl)thiamine diphosphate; Acetyl adenylate; 2-Propylmalate; Enzyme N6-(lipoyl)lysine; Enzyme N6-(dihydrolipoyl)lysine; [Dihydrolipoyllysine-residue acetyltransferase] S-acetyldihydrolipoyllysine

Name of this pathway: Pyruvate metabolism - Loa loa (eye worm)
KEGG pathway loa00620
Class: Metabolism > Carbohydrate metabolism

## Modules complete in this genome
* Pyruvate oxidation, pyruvate => acetyl-CoA (M00307)

## Related pathways
* Glycolysis / Gluconeogenesis; Citrate cycle (TCA cycle); Fatty acid biosynthesis; Alanine, aspartate and glutamate metabolism; Glycine, serine and threonine metabolism; Valine, leucine and isoleucine biosynthesis; Glyoxylate and dicarboxylate metabolism; Propanoate metabolism; Butanoate metabolism; Nicotinate and nicotinamide metabolism
